# Sulfur metabolism - Actinobacillus suis ATCC 33415
KEGG pathway ass00920
Organism: Actinobacillus suis ATCC 33415 (Prokaryotes > Bacteria > other Gammaproteobacteria > Actinobacillus)
The steps and any description are KEGG's general ones. This genome's genes are matched to them by orthology.
Class: Metabolism > Energy metabolism

Cysteine biosynthesis, serine => cysteine (module M00021, complete in this genome)
(1) L-Serine => O-Acetyl-L-serine. L-Serine + Acetyl-CoA <=> O-Acetyl-L-serine + CoA (R00586, EC 2.3.1.30). Catalysed by serine O-acetyltransferase: cysE (ASU1_10570).
(2) O-Acetyl-L-serine + Hydrogen sulfide => L-Cysteine. O-Acetyl-L-serine + Hydrogen sulfide <=> L-Cysteine + Acetate (R00897, EC 2.5.1.47). Catalysed by cysteine synthase: ASU1_01285.

Assimilatory sulfate reduction, sulfate => H2S (module M00176, partly present)
(1) Sulfate <=> Adenylyl sulfate. ATP + Sulfate <=> Diphosphate + Adenylyl sulfate (R00529, EC 2.7.7.4). Catalysed by sulfate adenylyltransferase subunit 1: ASU1_07685; sulfate adenylyltransferase subunit 2: ASU1_07690.
(2) Adenylyl sulfate => 3'-Phosphoadenylyl sulfate. Reaction R00509. No gene is listed for this step.
(3) 3'-Phosphoadenylyl sulfate => Sulfite. Thioredoxin + 3'-Phosphoadenylyl sulfate <=> Thioredoxin disulfide + Sulfite + Adenosine 3',5'-bisphosphate (R02021, EC 1.8.4.8). Catalysed by phosphoadenosine phosphosulfate reductase: ASU1_07695.
(4) Sulfite <=> Hydrogen sulfide. Hydrogen sulfide + 3 NADP+ + 3 H2O <=> Sulfite + 3 NADPH + 3 H+ (R00858, EC 1.8.1.2). Catalysed by sulfite reductase (NADPH) flavoprotein alpha-component: ASU1_08195, ASU1_09200; sulfite reductase (NADPH) hemoprotein beta-component: ASU1_08200.

Further reactions
* 3'-Phosphoadenylyl sulfate => Adenylyl sulfate. 3'-Phosphoadenylyl sulfate + H2O <=> Adenylyl sulfate + Orthophosphate (R00508, EC 3.1.3.7). Catalysed by 3'(2'), 5'-bisphosphate nucleotidase: ASU1_00145.
* O-Succinyl-L-homoserine + Hydrogen sulfide => Succinate + L-Homocysteine. O-Succinyl-L-homoserine + Hydrogen sulfide <=> L-Homocysteine + Succinate (R01288, EC 2.5.1.48). Catalysed by cystathionine gamma-synthase: ASU1_03370.
* Thiosulfate => Sulfite. Thiosulfate + Cyanide ion <=> Sulfite + Thiocyanate (R01931, EC 2.8.1.1). Catalysed by thiosulfate sulfurtransferase: ASU1_06860; thiosulfate sulfurtransferase: ASU1_00335.
* L-Homoserine => O-Succinyl-L-homoserine. Succinyl-CoA + L-Homoserine <=> CoA + O-Succinyl-L-homoserine (R01777, EC 2.3.1.46). Catalysed by homoserine O-acetyltransferase/O-succinyltransferase: metX (ASU1_04820).

Other genes on the map
* ASU1_07705: sulfate-binding protein [K23163]
* ASU1_07710: sulfate transport system permease protein cysT [K02046]
* ASU1_07715: sulfate transport system permease protein cysW [K02047]
* ASU1_07720: sulfate/thiosulfate import ATP-binding protein cysA [K02045; EC 7.3.2.3]

Modules complete in this genome
* Cysteine biosynthesis, serine => cysteine (M00021)
